One subsystem of EMBL GEMs Tepidibacter thalassicus DSM 15285, a genome-scale metabolic model of Tepidibacter thalassicus DSM 15285: 58 reactions and 12 genes.
The model file names no subsystems; reactions are grouped by the subsystem or pathway that their identifiers have in BiGG, VMH, KEGG or MetaCyc, so a group may be only a fragment of its pathway.

reaction | equation | compartment | EC | gene rule | PMID
(S)-Propane-1,2-diol facilitated transport (periplasm) | (S)-Propane-1,2-diol [periplasm] ⇌ (S)-Propane-1,2-diol [cytosol] | several | - | WP_072725572.1 | -
2-Acyl-sn-glycero-3-phosphoethanolamine (n-C12:0) transporter via facilitated diffusion (periplasm) | 2-Acyl-sn-glycero-3-phosphoethanolamine (n-C12:0) [periplasm] → 2-Acyl-sn-glycero-3-phosphoethanolamine (n-C12:0) [cytosol] | several | - | - | -
2-Acyl-sn-glycero-3-phosphoethanolamine (n-C14:0) transporter via facilitated diffusion (periplasm) | 2-Acyl-sn-glycero-3-phosphoethanolamine (n-C14:0) [periplasm] → 2-Acyl-sn-glycero-3-phosphoethanolamine (n-C14:0) [cytosol] | several | - | - | -
2-Acyl-sn-glycero-3-phosphoethanolamine (n-C14:1) transporter via facilitated diffusion (periplasm) | 2-Acyl-sn-glycero-3-phosphoethanolamine (n-C14:1) [periplasm] → 2-Acyl-sn-glycero-3-phosphoethanolamine (n-C14:1) [cytosol] | several | - | - | -
2-Acyl-sn-glycero-3-phosphoethanolamine (n-C16:0) transporter via facilitated diffusion (periplasm) | 2-Acyl-sn-glycero-3-phosphoethanolamine (n-C16:0) [periplasm] → 2-Acyl-sn-glycero-3-phosphoethanolamine (n-C16:0) [cytosol] | several | - | - | -
2-Acyl-sn-glycero-3-phosphoethanolamine (n-C18:0) transporter via facilitated diffusion (periplasm) | 2-Acyl-sn-glycero-3-phosphoethanolamine (n-C18:0) [periplasm] → 2-Acyl-sn-glycero-3-phosphoethanolamine (n-C18:0) [cytosol] | several | - | - | -
2-Acyl-sn-glycero-3-phosphoethanolamine (n-C18:1) transporter via facilitated diffusion (periplasm) | 2-Acyl-sn-glycero-3-phosphoethanolamine (n-C18:1) [periplasm] → 2-Acyl-sn-glycero-3-phosphoethanolamine (n-C18:1) [cytosol] | several | - | - | -
2-Acyl-sn-glycero-3-phosphoglycerol (n-C14:0) transporter via facilitated diffusion (periplasm) | 2-Acyl-sn-glycero-3-phosphoglycerol (n-C14:0) [periplasm] → 2-Acyl-sn-glycero-3-phosphoglycerol (n-C14:0) [cytosol] | several | - | - | -
2-Acyl-sn-glycero-3-phosphoglycerol (n-C16:1) transporter via facilitated diffusion (periplasm) | 2-Acyl-sn-glycero-3-phosphoglycerol (n-C16:1) [periplasm] → 2-Acyl-sn-glycero-3-phosphoglycerol (n-C16:1) [cytosol] | several | - | - | -
2-Acyl-sn-glycero-3-phosphoglycerol (n-C18:1) transporter via facilitated diffusion (periplasm) | 2-Acyl-sn-glycero-3-phosphoglycerol (n-C18:1) [periplasm] → 2-Acyl-sn-glycero-3-phosphoglycerol (n-C18:1) [cytosol] | several | - | - | -
Adenine transport via proton symport (reversible) (periplasm) | Adenine [periplasm] + H+ [periplasm] ⇌ Adenine [cytosol] + H+ [cytosol] | several | - | WP_072723087.1 | -
L-aspartate transport in via proton symport (periplasm) | L-Aspartate [periplasm] + H+ [periplasm] → L-Aspartate [cytosol] + H+ [cytosol] | several | - | WP_072723343.1 | -
Butyrate transport via proton symport, reversible (periplasm) | Butyrate (n-C4:0) [periplasm] + H+ [periplasm] ⇌ Butyrate (n-C4:0) [cytosol] + H+ [cytosol] | several | - | - | -
CO2 transporter via diffusion (periplasm) | CO2 [periplasm] ⇌ CO2 [cytosol] | several | - | none (spontaneous) | -
Ethanol reversible transport via diffusion (periplasm) | Ethanol [periplasm] ⇌ Ethanol [cytosol] | several | - | none (spontaneous) | -
Fatty-acid--CoA ligase (isovalerate transport via vectoral Co-A coupling) | ATP [cytosol] + CoA [cytosol] + H+ [periplasm] + 3-Methylbutanoic acid [periplasm] → AMP [cytosol] + H+ [cytosol] + Diphosphate [cytosol] + Isovaleryl-CoA [cytosol] | several | - | - | -
Iron (II) transport via ABC system (GTP) (periplasm) | GTP [cytosol] + H2O [cytosol] + Fe2+ [periplasm] → Fe2+ [cytosol] + GDP [cytosol] + H+ [cytosol] + Phosphate [cytosol] | several | - | WP_072723663.1 | -
Iron (III) transport via ABC system (GTP) (periplasm) | GTP [cytosol] + H2O [cytosol] + Fe3+ [periplasm] → Fe3+ [cytosol] + GDP [cytosol] + H+ [cytosol] + Phosphate [cytosol] | several | - | WP_072723663.1 | -
Sn-glycerol-3-phosphocholine transport via ABC system (periplasm) | ATP [cytosol] + H2O [cytosol] + Sn-Glycero-3-phosphocholine [periplasm] → ADP [cytosol] + Sn-Glycero-3-phosphocholine [cytosol] + H+ [cytosol] + Phosphate [cytosol] | several | - | - | -
Sn-glycerol-3-phosphoglycerol transport via ABC system (periplasm) | ATP [cytosol] + H2O [cytosol] + Glycerophosphoglycerol [periplasm] → ADP [cytosol] + Glycerophosphoglycerol [cytosol] + H+ [cytosol] + Phosphate [cytosol] | several | - | - | -
Sn-glycerol-3-phosphoethanolamine transport via ABC system (periplasm) | ATP [cytosol] + H2O [cytosol] + Sn-Glycero-3-phospho-1-inositol [periplasm] → ADP [cytosol] + Sn-Glycero-3-phospho-1-inositol [cytosol] + H+ [cytosol] + Phosphate [cytosol] | several | - | - | -
Sn-glycerol-3-phosphoserine transport via ABC system (periplasm) | ATP [cytosol] + H2O [cytosol] + Glycerophosphoserine [periplasm] → ADP [cytosol] + Glycerophosphoserine [cytosol] + H+ [cytosol] + Phosphate [cytosol] | several | - | - | -
L-glutamate transport via proton symport, reversible (periplasm) | L-Glutamate [periplasm] + H+ [periplasm] ⇌ L-Glutamate [cytosol] + H+ [cytosol] | several | - | WP_072723343.1 | -
Glyceraldehyde facilitated diffusion (periplasm) | D-Glyceraldehyde [periplasm] ⇌ D-Glyceraldehyde [cytosol] | several | - | WP_072725572.1 | -
Sn-Glycerol 3-phosphate transport via ABC system (periplasm) | ATP [cytosol] + H2O [cytosol] + Glycerol 3-phosphate [periplasm] → ADP [cytosol] + Glycerol 3-phosphate [cytosol] + H+ [cytosol] + Phosphate [cytosol] | several | 3.6.3.20 | - | -
Glycerol transport via channel (periplasm) | Glycerol [cytosol] ⇌ Glycerol [periplasm] | several | - | WP_072725572.1 (can also be spontaneous) | -
Guanine transport in via proton symport (periplasm) | Guanine [periplasm] + H+ [periplasm] → Guanine [cytosol] + H+ [cytosol] | several | - | WP_072723087.1 | -
H2O transport via diffusion (periplasm) | H2O [periplasm] ⇌ H2O [cytosol] | several | - | none (spontaneous) | -
Hydrogen transport diffusion (periplasm) | H2 [periplasm] ⇌ H2 [cytosol] | several | - | none (spontaneous) | -
Hypoxanthine transport in via proton symport (periplasm) | H+ [periplasm] + Hypoxanthine [periplasm] → H+ [cytosol] + Hypoxanthine [cytosol] | several | - | WP_072723087.1 | -
L-alanyl-L-glutamate transport in via proton symport (periplasm) | L-alanine-L-glutamate [periplasm] + H+ [periplasm] → L-alanine-L-glutamate [cytosol] + H+ [cytosol] | several | - | WP_072722994.1 | -
L-lysine transport in via proton symport (periplasm) | H+ [periplasm] + L-Lysine [periplasm] → H+ [cytosol] + L-Lysine [cytosol] | several | - | - | -
Melibiose transport in via antiport (periplasm) | Melibiose [cytosol] + H+ [periplasm] → H+ [cytosol] + Melibiose [periplasm] | several | - | - | -
Methanol reversible transport via diffusion (periplasm) | Methanol [periplasm] ⇌ Methanol [cytosol] | several | - | none (spontaneous) | -
Nickel transport out via antiport (periplasm) | Nickel [cytosol] + H+ [periplasm] + Potassium [periplasm] → H+ [cytosol] + Potassium [cytosol] + Nickel [periplasm] | several | - | - | -
Phosphatidate transport via ABC system (n-C16:0, periplasm) | ATP [cytosol] + H2O [cytosol] + 1,2-dihexadecanoyl-sn-glycerol 3-phosphate [cytosol] → ADP [cytosol] + H+ [cytosol] + Phosphate [cytosol] + 1,2-dihexadecanoyl-sn-glycerol 3-phosphate [periplasm] | several | - | WP_072724510.1 | -
Phosphatidylethanolamine transport via ABC system (n-C12:0, periplasm) | ATP [cytosol] + H2O [cytosol] + Phosphatidylethanolamine (didodecanoyl, n-C12:0) [cytosol] → ADP [cytosol] + H+ [cytosol] + Phosphate [cytosol] + Phosphatidylethanolamine (didodecanoyl, n-C12:0) [periplasm] | several | - | WP_072724510.1 or WP_084601980.1 | -
Phosphatidylethanolamine transport via ABC system (n-C14:0, periplasm) | ATP [cytosol] + H2O [cytosol] + Phosphatidylethanolamine (ditetradecanoyl, n-C14:0) [cytosol] → ADP [cytosol] + H+ [cytosol] + Phosphate [cytosol] + Phosphatidylethanolamine (ditetradecanoyl, n-C14:0) [periplasm] | several | - | WP_072724510.1 | -
Phosphatidylethanolamine transport via ABC system (n-C14:1, periplasm) | ATP [cytosol] + H2O [cytosol] + Phosphatidylethanolamine (ditetradec-7-enoyl, n-C14:1) [cytosol] → ADP [cytosol] + H+ [cytosol] + Phosphate [cytosol] + Phosphatidylethanolamine (ditetradec-7-enoyl, n-C14:1) [periplasm] | several | - | WP_072724510.1 | -
Phosphatidylethanolamine transport via ABC system (n-C16:0, periplasm) | ATP [cytosol] + H2O [cytosol] + Phosphatidylethanolamine (dihexadecanoyl, n-C16:0) [cytosol] → ADP [cytosol] + H+ [cytosol] + Phosphate [cytosol] + Phosphatidylethanolamine (dihexadecanoyl, n-C16:0) [periplasm] | several | - | WP_072724510.1 or WP_084601980.1 | -
Phosphatidylethanolamine transport via ABC system (n-C18:0, periplasm) | ATP [cytosol] + H2O [cytosol] + Phosphatidylethanolamine (dioctadecanoyl, n-C18:0) [cytosol] → ADP [cytosol] + H+ [cytosol] + Phosphate [cytosol] + Phosphatidylethanolamine (dioctadecanoyl, n-C18:0) [periplasm] | several | - | WP_072724510.1 or WP_084601980.1 | -
Phosphatidylethanolamine transport via ABC system (n-C18:1, periplasm) | ATP [cytosol] + H2O [cytosol] + Phosphatidylethanolamine (dioctadec-11-enoyl, n-C18:1) [cytosol] → ADP [cytosol] + H+ [cytosol] + Phosphate [cytosol] + Phosphatidylethanolamine (dioctadec-11-enoyl, n-C18:1) [periplasm] | several | - | WP_072724510.1 or WP_084601980.1 | -
Phosphatidylglycerol transport via ABC system (n-C12:0, periplasm) | ATP [cytosol] + H2O [cytosol] + Phosphatidylglycerol (didodecanoyl, n-C12:0) [cytosol] → ADP [cytosol] + H+ [cytosol] + Phosphate [cytosol] + Phosphatidylglycerol (didodecanoyl, n-C12:0) [periplasm] | several | - | WP_072724510.1 | -
Phosphatidylglycerol transport via ABC system (n-C14:0, periplasm) | ATP [cytosol] + H2O [cytosol] + Phosphatidylglycerol (ditetradecanoyl, n-C14:0) [cytosol] → ADP [cytosol] + H+ [cytosol] + Phosphate [cytosol] + Phosphatidylglycerol (ditetradecanoyl, n-C14:0) [periplasm] | several | - | WP_072724510.1 | -
Phosphatidylglycerol transport via ABC system (n-C16:1, periplasm) | ATP [cytosol] + H2O [cytosol] + Phosphatidylglycerol (dihexadec-9-enoyl, n-C16:1) [cytosol] → ADP [cytosol] + H+ [cytosol] + Phosphate [cytosol] + Phosphatidylglycerol (dihexadec-9-enoyl, n-C16:1) [periplasm] | several | - | WP_072724510.1 | -
Phosphatidylglycerol transport via ABC system (n-C18:1, periplasm) | ATP [cytosol] + H2O [cytosol] + Phosphatidylglycerol (dioctadec-11-enoyl, n-C18:1) [cytosol] → ADP [cytosol] + H+ [cytosol] + Phosphate [cytosol] + Phosphatidylglycerol (dioctadec-11-enoyl, n-C18:1) [periplasm] | several | - | WP_072724510.1 | -
Na+/Propionate symporter (periplasm) | Sodium [periplasm] + Propionate (n-C3:0) [periplasm] → Sodium [cytosol] + Propionate (n-C3:0) [cytosol] | several | - | WP_072723088.1 | -
L-proline reversible transport via proton symport (periplasm) | H+ [periplasm] + L-Proline [periplasm] ⇌ H+ [cytosol] + L-Proline [cytosol] | several | - | - | -
Na+/Proline-L symporter (periplasm) | Sodium [periplasm] + L-Proline [periplasm] → Sodium [cytosol] + L-Proline [cytosol] | several | - | WP_072723088.1 | -
Putrescine transport via ABC system (periplasm) | ATP [cytosol] + H2O [cytosol] + Putrescine [periplasm] → ADP [cytosol] + H+ [cytosol] + Phosphate [cytosol] + Putrescine [cytosol] | several | 3.6.3.31 | WP_072724395.1 | -
L-serine via sodium symport (periplasm) | Sodium [periplasm] + L-Serine [periplasm] → Sodium [cytosol] + L-Serine [cytosol] | several | - | WP_072723537.1 | -
L-threonine reversible transport via proton symport (periplasm) | H+ [periplasm] + L-Threonine [periplasm] ⇌ H+ [cytosol] + L-Threonine [cytosol] | several | - | - | -
L-threonine  via sodium symport (periplasm) | Sodium [periplasm] + L-Threonine [periplasm] → Sodium [cytosol] + L-Threonine [cytosol] | several | - | WP_072723537.1 | -
Urea transport via facilitate diffusion (periplasm) | Urea [periplasm] ⇌ Urea [cytosol] | several | - | WP_072725572.1 | -
D-arabinose transport via ABC system (periplasm) | ATP [cytosol] + H2O [cytosol] + D Arabinose [periplasm] → ADP [cytosol] + H+ [cytosol] + Phosphate [cytosol] + D Arabinose [cytosol] | several | - | - | -
D-arabinose transport via proton antiport (periplasm) | H+ [periplasm] + D Arabinose [cytosol] → H+ [cytosol] + D Arabinose [periplasm] | several | - | WP_072722992.1 | -
Indole transport via proton symport, irreversible (periplasm) | H+ [cytosol] + Indole [cytosol] → H+ [periplasm] + Indole [periplasm] | several | - | WP_084601971.1 | -
Indole transport via proton symport, reversible (periplasm) | H+ [periplasm] + Indole [periplasm] ⇌ H+ [cytosol] + Indole [cytosol] | several | - | - | -

Subsystem: Transport, Inner Membrane